A KEGG organism pathway
Organism: Marinobacter salinus (Prokaryotes > Bacteria > other Gammaproteobacteria > Marinobacter)
The steps and any description are KEGG's general ones. This genome's genes are matched to them by orthology.

[Reactions]
L-Selenocysteine => L-Alanine + Hydrogen selenide. L-Selenocysteine + Reduced acceptor <=> Hydrogen selenide + L-Alanine + Acceptor (R03599, EC 4.4.1.16). Catalysed by cysteine desulfurase / selenocysteine lyase: BKP64_18805.
Hydrogen selenide => Selenophosphoric acid. ATP + Hydrogen selenide + H2O <=> AMP + Selenophosphoric acid + Orthophosphate (R03595, EC 2.7.9.3). Catalysed by selenide, water dikinase: BKP64_05535.
Selenate => Adenylyl selenate. ATP + Selenate <=> Diphosphate + Adenylyl selenate (R04929, EC 2.7.7.4). Catalysed by sulfate adenylyltransferase subunit 1: BKP64_02110; sulfate adenylyltransferase subunit 2: BKP64_02115.
L-Selenocystathionine => Selenohomocysteine. L-Selenocystathionine + H2O <=> Selenohomocysteine + Ammonia + Pyruvate (R04941, EC 4.4.1.13). Catalysed by cysteine-S-conjugate beta-lyase: BKP64_16050.
Selenohomocysteine => L-Selenomethionine. Selenohomocysteine + 5-Methyltetrahydropteroyltri-L-glutamate <=> L-Selenomethionine + Tetrahydropteroyltri-L-glutamate (R09365, EC 2.1.1.13, 2.1.1.14). Catalysed by 5-methyltetrahydrofolate--homocysteine methyltransferase: BKP64_05175; 5-methyltetrahydropteroyltriglutamate--homocysteine methyltransferase: BKP64_12050.
L-Selenomethionine => Selenomethionyl-tRNA(Met). ATP + L-Selenomethionine + tRNA(Met) <=> AMP + Diphosphate + Selenomethionyl-tRNA(Met) (R04773, EC 6.1.1.10). Catalysed by methionyl-tRNA synthetase: metG (BKP64_07995).
Selenite => Hydrogen selenide. Hydrogen selenide + 3 NADP+ + 3 H2O <=> Selenite + 3 NADPH + 5 H+ (R03596, EC 1.8.1.9). Catalysed by thioredoxin reductase (NADPH): BKP64_04025.
Methylselenic acid => Methaneselenol. 2 NADPH + 2 H+ + Methylselenic acid <=> 2 NADP+ + 2 H2O + Methaneselenol (R09372, EC 1.8.1.9). Catalysed by thioredoxin reductase (NADPH): BKP64_04025.

Name of this pathway: Selenocompound metabolism - Marinobacter salinus
KEGG pathway msq00450
Class: Metabolism > Metabolism of other amino acids
